UMP biosynthesis via salvage pathway in Candidatus Aramenus sulfurataquae

Class: Pyrimidine metabolism. Proteins placed by automatic annotation (unreviewed entries).

Sub-pathway: UMP from uracil
Step 1 of 1: uracil phosphoribosyltransferase (EC 2.4.2.9). Genes: upp (ASUL_04456, W7L6F9)
  UMP + diphosphate = 5-phospho-alpha-D-ribose 1-diphosphate + uracil [RHEA:13017]
